L-homocysteine biosynthesis in Streptomyces mobaraensis

Class: Amino-acid biosynthesis. Proteins placed by automatic annotation (unreviewed entries).

Sub-pathway: L-homocysteine from S-adenosyl-L-homocysteine
Step 1 of 1: adenosylhomocysteinase (EC 3.13.2.1). Genes: ahcY (FRZ00_28135, A0A5N5W0Q7)
  S-adenosyl-L-homocysteine + H2O = L-homocysteine + adenosine [RHEA:21708]
